Phosphatidylethanolamine biosynthesis in Stereum hirsutum FP-91666 SS1

Class: Phospholipid metabolism. Proteins placed by automatic annotation (unreviewed entries).

Other members. Genes: STEHIDRAFT_125892 (R7RZG7)
